Vitamin B6 metabolism in unclassified Clostridiales 5 (metagenomic species pangenome msp_0759)
Subsystem of Gut microbiome atlas model msp_0759, a genome-scale metabolic model of unclassified Clostridiales 5 (metagenomic species pangenome msp_0759). It holds 8 reactions.
The model file names no subsystems; reactions are grouped by the subsystem or pathway that their identifiers have in BiGG, VMH, KEGG or MetaCyc, so a group may be only a fragment of its pathway.

1. ATP:pyridoxal 5'-phosphotransferase (rxn00124), EC 2.7.1.35
   ATP + Pyridoxal => ADP + Pyridoxal phosphate  (cytosol)

2. Pyridoxine:NADP+ 4-oxidoreductase (rxn01249), EC 1.1.1.65
   NADPH + H+ + Pyridoxal => NADP + Pyridoxol  (cytosol)

3. ATP:pyridoxal 5'-phosphotransferase (rxn01396), EC 2.7.1.35
   ATP + Pyridoxol => ADP + Pyridoxine phosphate  (cytosol)

4. ATP:pyridoxal 5'-phosphotransferase (rxn01807), EC 2.7.1.35
   ATP + PM => ADP + Pyridoxamine phosphate  (cytosol)

5. O-Phospho-4-hydroxy-L-threonine:2-oxoglutarate aminotransferase (rxn03445), EC 2.6.1.52
   2-Oxoglutarate + 4-(Phosphonooxy)-threonine <=> L-Glutamate + 2-Oxo-3-hydroxy-4-phosphobutanoate  (cytosol)

6. O-Phospho-4-hydroxy-L-threonine phospho-lyase (adding water) (rxn03446), EC 4.2.3.1
   H2O + 4-(Phosphonooxy)-threonine => Phosphate + H+ + 4-Hydroxy-L-threonine  (cytosol)

7. NAD-dependent threonine 4-phosphate dehydrogenase (rxn03951), EC 1.1.1.262
   NAD + 4-(Phosphonooxy)-threonine <=> NADH + H+ + 2-Amino-3-oxo-4-phosphonooxybutyrate  (cytosol)

8. rxn05116
   H+ + 2-Amino-3-oxo-4-phosphonooxybutyrate => CO2 + 3-Amino-2-oxopropyl phosphate  (cytosol)